Amino acids and related molecules in Cobetia crustatorum JO1
Subsystem of EMBL GEMs Cobetia crustatorum JO1, a genome-scale metabolic model of Cobetia crustatorum JO1. It holds 8 reactions and 4 genes.
The model file names no subsystems; reactions are grouped by the subsystem or pathway that their identifiers have in BiGG, VMH, KEGG or MetaCyc, so a group may be only a fragment of its pathway.

1. Acetylornithine deacetylase, EC 3.5.1.14, 3.5.1.16
   N2-Acetyl-L-ornithine + H2O -> Acetate + L Ornithine  (cytosol)
   Genes: WP_024952256.1

2. Ornithine transacetylase, EC 2.3.1.35
   N2-Acetyl-L-ornithine + L-Glutamate <-> N-Acetyl-L-glutamate + L Ornithine  (cytosol)

3. Dihydroxy acid dehydratase  2 3 dihydroxy 3 methylpentanoate
   (R)-2,3-Dihydroxy-3-methylpentanoate -> H2O + R 2 Oxo 3 methylpentanoate  (cytosol)
   Genes: WP_084488095.1

4. Isoleucine dehydrogenase, EC 1.4.1.20, 1.4.1.9
   H2O + L-Isoleucine + Nicotinamide adenine dinucleotide <-> H+ + Nicotinamide adenine dinucleotide - reduced + Ammonium + R 2 Oxo 3 methylpentanoate  (cytosol)

5. Histidinol phosphate transaminase, EC 2.6.1.9
   L-Glutamate + 3-(Imidazol-4-yl)-2-oxopropyl phosphate -> 2-Oxoglutarate + H+ + L-Histidinol phosphate  (cytosol)
   Genes: WP_051511074.1

6. 5 deoxyribos 5 ylhomocysteinase, EC 4.4.1.21
   H2O + S-Ribosyl-L-homocysteine -> L-Homocysteine + D-Ribose  (cytosol)

7. L methionine S oxide reductase  trdrd, EC 1.8.4.13, 1.8.4.14
   Reduced thioredoxin + L Methionine S oxide -> H2O + L-Methionine + Oxidized thioredoxin  (cytosol)
   Genes: WP_084487973.1

8. L methionine S oxide reductase  H2O2
   Hydrogen peroxide + L-Methionine -> H2O + L Methionine S oxide  (cytosol)
   Genes: WP_084487973.1